Glycerophospholipid metabolism in Arthrospira platensis NIES 39
Subsystem of EMBL GEMs Arthrospira platensis NIES 39, a genome-scale metabolic model of Arthrospira platensis NIES 39. It holds 70 reactions and 13 genes.
The model file names no subsystems; reactions are grouped by the subsystem or pathway that their identifiers have in BiGG, VMH, KEGG or MetaCyc, so a group may be only a fragment of its pathway.

- Dodecanoyl-ACP (n-C12:0ACP) + H+ + Phosphate → Acyl carrier protein + Dodecanoly-phosphate (n-C12:0) in the cytosol. Acyl-(acyl carrier protein):phosphate acyltransferase (C12:0), encoded by WP_006617506.1.
- Dodecanoly-phosphate (n-C12:0) + H2O → Dodecanoate (n-C12:0) + 2 H+ + Phosphate in the cytosol. Acylphosphatase (C12:0), encoded by WP_006616647.1.
- 2-Acyl-sn-glycero-3-phosphoethanolamine (n-C12:0) + ATP + Dodecanoate (n-C12:0) → AMP + Phosphatidylethanolamine (didodecanoyl, n-C12:0) + Diphosphate in the cytosol. 2-acyl-glycerophospho-ethanolamine acyltransferase (n-C12:0), encoded by WP_006618747.1.
- H+ + Myristoyl-ACP (n-C14:0ACP) + Phosphate → Acyl carrier protein + Tetradecanoyl-phosphate (n-C14:0) in the cytosol. Acyl-(acyl carrier protein):phosphate acyltransferase (C14:0), encoded by WP_006617506.1.
- H2O + Tetradecanoyl-phosphate (n-C14:0) → 2 H+ + Phosphate + Tetradecanoate (n-C14:0) in the cytosol. Acylphosphatase (C14:0), encoded by WP_006616647.1.
- 2-Acyl-sn-glycero-3-phosphoethanolamine (n-C14:0) + ATP + Tetradecanoate (n-C14:0) → AMP + Phosphatidylethanolamine (ditetradecanoyl, n-C14:0) + Diphosphate in the cytosol. 2-acyl-glycerophospho-ethanolamine acyltransferase (n-C14:0), encoded by WP_006618747.1.
- H+ + Phosphate + Cis-tetradec-7-enoyl-[acyl-carrier protein] (n-C14:1) → Acyl carrier protein + Tetradecanoyl-phosphate (n-C14:1) in the cytosol. Acyl-(acyl carrier protein):phosphate acyltransferase (C14:1), encoded by WP_006617506.1.
- H2O + Tetradecanoyl-phosphate (n-C14:1) → 2 H+ + Phosphate + Tetradecenoate (n-C14:1) in the cytosol. Acylphosphatase (C14:1), encoded by WP_006616647.1.
- H+ + Palmitoyl-ACP (n-C16:0ACP) + Phosphate → Acyl carrier protein + Hexadecanoyl-phosphate (n-C16:0) in the cytosol. Acyl-(acyl carrier protein):phosphate acyltransferase (C16:0), encoded by WP_006617506.1.
- H2O + Hexadecanoyl-phosphate (n-C16:0) → 2 H+ + Hexadecanoate (n-C16:0) + Phosphate in the cytosol. Acylphosphatase (C16:0), encoded by WP_006616647.1.
- 2-Acyl-sn-glycero-3-phosphoethanolamine (n-C16:0) + ATP + Hexadecanoate (n-C16:0) → AMP + Phosphatidylethanolamine (dihexadecanoyl, n-C16:0) + Diphosphate in the cytosol. 2-acyl-glycerophospho-ethanolamine acyltransferase (n-C16:0) (EC 2.3.1.40), encoded by WP_006618747.1.
- 2-Acyl-sn-glycero-3-phosphoglycerol (n-C16:0) + ATP + Hexadecanoate (n-C16:0) → AMP + Phosphatidylglycerol (dihexadecanoyl, n-C16:0) + Diphosphate in the cytosol. 2-acyl-glycerophospho-glycerol acyltransferase (n-C16:0), encoded by WP_006618747.1.
- H+ + Cis-hexadec-9-enoyl-[acyl-carrier protein] (n-C16:1) + Phosphate → Acyl carrier protein + Hexadecanoyl-phosphate (n-C16:1) in the cytosol. Acyl-(acyl carrier protein):phosphate acyltransferase (C16:1), encoded by WP_006617506.1.
- H2O + Hexadecanoyl-phosphate (n-C16:1) → 2 H+ + Hexadecenoate (n-C16:1) + Phosphate in the cytosol. Acylphosphatase (C16:1), encoded by WP_006616647.1.
- 2-Acyl-sn-glycero-3-phosphoethanolamine (n-C16:1) + ATP + Hexadecenoate (n-C16:1) → AMP + Phosphatidylethanolamine (dihexadec-9enoyl, n-C16:1) + Diphosphate in the cytosol. 2-acyl-glycerophospho-ethanolamine acyltransferase (n-C16:1), encoded by WP_006618747.1.
- 2-Acyl-sn-glycero-3-phosphoglycerol (n-C16:1) + ATP + Hexadecenoate (n-C16:1) → AMP + Phosphatidylglycerol (dihexadec-9-enoyl, n-C16:1) + Diphosphate in the cytosol. 2-acyl-glycerophospho-glycerol acyltransferase (n-C16:1), encoded by WP_006618747.1.
- H+ + Octadecanoyl-ACP (n-C18:0ACP) + Phosphate → Acyl carrier protein + Octadecanoyl-phosphate (n-C18:0) in the cytosol. Acyl-(acyl carrier protein):phosphate acyltransferase (C18:0), encoded by WP_006617506.1.
- H2O + Octadecanoyl-phosphate (n-C18:0) → 2 H+ + Octadecanoate (n-C18:0) + Phosphate in the cytosol. Acylphosphatase (C18:0), encoded by WP_006616647.1.
- 2-Acyl-sn-glycero-3-phosphoethanolamine (n-C18:0) + ATP + Octadecanoate (n-C18:0) → AMP + Phosphatidylethanolamine (dioctadecanoyl, n-C18:0) + Diphosphate in the cytosol. 2-acyl-glycerophospho-ethanolamine acyltransferase (n-C18:0) (EC 2.3.1.40), encoded by WP_006618747.1.
- 2-Acyl-sn-glycero-3-phosphoglycerol (n-C18:0) + ATP + Octadecanoate (n-C18:0) → AMP + Phosphatidylglycerol (dioctadecanoyl, n-C18:0) + Diphosphate in the cytosol. 2-acyl-glycerophospho-glycerol acyltransferase (n-C18:0), encoded by WP_006618747.1.
- H+ + Cis-octadec-11-enoyl-[acyl-carrier protein] (n-C18:1) + Phosphate → Acyl carrier protein + Octadecanoyl-phosphate (n-C18:1) in the cytosol. Acyl-(acyl carrier protein):phosphate acyltransferase (C18:1), encoded by WP_006617506.1.
- H2O + Octadecanoyl-phosphate (n-C18:1) → 2 H+ + Octadecenoate (n-C18:1) + Phosphate in the cytosol. Acylphosphatase (C18:1), encoded by WP_006616647.1.
- 2-Acyl-sn-glycero-3-phosphoethanolamine (n-C18:1) + ATP + Octadecenoate (n-C18:1) → AMP + Phosphatidylethanolamine (dioctadec-11-enoyl, n-C18:1) + Diphosphate in the cytosol. 2-acyl-glycerophospho-ethanolamine acyltransferase (n-C18:1), encoded by WP_006618747.1.
- 2-Acyl-sn-glycero-3-phosphoglycerol (n-C18:1) + ATP + Octadecenoate (n-C18:1) → AMP + Phosphatidylglycerol (dioctadec-11-enoyl, n-C18:1) + Diphosphate in the cytosol. 2-acyl-glycerophospho-glycerol acyltransferase (n-C18:1), encoded by WP_006618747.1.
- 2-Acyl-sn-glycero-3-phosphoglycerol (n-C16:0) + H2O → Glycerophosphoglycerol + H+ + Hexadecanoate (n-C16:0) in the cytosol. Lysophospholipase L2 (2-acylglycerophosphoglycerol, n-C16:0), encoded by WP_006616908.1.
- Glycerophosphoglycerol + H2O → Glycerol + Glycerol 3-phosphate + H+ in the cytosol. Glycerophosphodiester phosphodiesterase (Glycerophosphoglycerol) (EC 3.1.4.46), encoded by WP_006620214.1.
- Glycerol 3-phosphate + Palmitoyl-ACP (n-C16:0ACP) → 1-hexadecanoyl-sn-glycerol 3-phosphate + Acyl carrier protein in the cytosol. Glycerol-3-phosphate acyltransferase (C16:0) (EC 2.3.1.15), encoded by WP_006617506.1 or WP_014276257.1.
- 1-hexadecanoyl-sn-glycerol 3-phosphate + Palmitoyl-ACP (n-C16:0ACP) → Acyl carrier protein + 1,2-dihexadecanoyl-sn-glycerol 3-phosphate in the cytosol. 1-hexadecanoyl-sn-glycerol 3-phosphate O-acyltransferase (n-C16:0) (EC 2.3.1.51), encoded by WP_014277536.1.
- CTP + H+ + 1,2-dihexadecanoyl-sn-glycerol 3-phosphate → CDP-1,2-dihexadecanoylglycerol + Diphosphate in the cytosol. CDP-diacylglycerol synthetase (n-C16:0) (EC 2.7.7.41), encoded by WP_006617390.1.
- CDP-1,2-dihexadecanoylglycerol + Glycerol 3-phosphate → CMP + H+ + Phosphatidylglycerophosphate (dihexadecanoyl, n-C16:0) in the cytosol. Phosphatidylglycerol synthase (n-C16:0) (EC 2.7.8.5), encoded by WP_006617727.1.
- H2O + 1,2-dihexadecanoyl-sn-glycerol 3-phosphate → 1,2-Diacyl-sn-glycerol (dihexadecanoyl, n-C16:0) + Phosphate in the cytosol. Phosphatidate phosphatase (n-C16:0) (EC 3.1.3.4), no gene assigned.
- 1,2-Diacyl-sn-glycerol (dihexadecanoyl, n-C16:0) + ATP → ADP + H+ + 1,2-dihexadecanoyl-sn-glycerol 3-phosphate in the cytosol. Diacylglycerol kinase (n-C16:0) (EC 2.7.1.107), encoded by WP_006616983.1.
- Glycerol 3-phosphate + Cis-hexadec-9-enoyl-[acyl-carrier protein] (n-C16:1) → 1-hexadec-9-enoyl-sn-glycerol 3-phosphate + Acyl carrier protein in the cytosol. Glycerol-3-phosphate acyltransferase (C16:1) (EC 2.3.1.15), encoded by WP_006617506.1 or WP_014276257.1.
- 1-hexadec-9-enoyl-sn-glycerol 3-phosphate + Cis-hexadec-9-enoyl-[acyl-carrier protein] (n-C16:1) → Acyl carrier protein + 1,2-dihexadec-9-enoyl-sn-glycerol 3-phosphate in the cytosol. 1-hexadec-7-enoyl-sn-glycerol 3-phosphate O-acyltransferase (n-C16:1) (EC 2.3.1.51), encoded by WP_014277536.1.
- CTP + H+ + 1,2-dihexadec-9-enoyl-sn-glycerol 3-phosphate → CDP-1,2-dihexadec-9-enoylglycerol + Diphosphate in the cytosol. CDP-diacylglycerol synthetase (n-C16:1) (EC 2.7.7.41), encoded by WP_006617390.1.
- CDP-1,2-dihexadec-9-enoylglycerol + Glycerol 3-phosphate → CMP + H+ + Phosphatidylglycerophosphate (dihexadec-9-enoyl, n-C16:1) in the cytosol. Phosphatidylglycerol synthase (n-C16:1) (EC 2.7.8.5), encoded by WP_006617727.1.
- Glycerol 3-phosphate + Octadecanoyl-ACP (n-C18:0ACP) → 1-octadecanoyl-sn-glycerol 3-phosphate + Acyl carrier protein in the cytosol. Glycerol-3-phosphate acyltransferase (C18:0) (EC 2.3.1.15), encoded by WP_006617506.1 or WP_014276257.1.
- 1-octadecanoyl-sn-glycerol 3-phosphate + Octadecanoyl-ACP (n-C18:0ACP) → Acyl carrier protein + 1,2-dioctadecanoyl-sn-glycerol 3-phosphate in the cytosol. 1-octadecanoyl-sn-glycerol 3-phosphate O-acyltransferase (n-C18:0) (EC 2.3.1.51), encoded by WP_014277536.1.
- CTP + H+ + 1,2-dioctadecanoyl-sn-glycerol 3-phosphate → CDP-1,2-dioctadecanoylglycerol + Diphosphate in the cytosol. CDP-diacylglycerol synthetase (n-C18:0) (EC 2.7.7.41), encoded by WP_006617390.1.
- CDP-1,2-dioctadecanoylglycerol + Glycerol 3-phosphate → CMP + H+ + Phosphatidylglycerophosphate (dioctadecanoyl, n-C18:0) in the cytosol. Phosphatidylglycerol synthase (n-C18:0) (EC 2.7.8.5), encoded by WP_006617727.1.
- Glycerol 3-phosphate + Cis-octadec-11-enoyl-[acyl-carrier protein] (n-C18:1) → 1-octadec-11-enoyl-sn-glycerol 3-phosphate + Acyl carrier protein in the cytosol. Glycerol-3-phosphate acyltransferase (C18:1) (EC 2.3.1.15), encoded by WP_006617506.1 or WP_014276257.1.
- 1-octadec-11-enoyl-sn-glycerol 3-phosphate + Cis-octadec-11-enoyl-[acyl-carrier protein] (n-C18:1) → Acyl carrier protein + 1,2-dioctadec-11-enoyl-sn-glycerol 3-phosphate in the cytosol. 1-octadec-7-enoyl-sn-glycerol 3-phosphate O-acyltransferase (n-C18:1) (EC 2.3.1.51), encoded by WP_014277536.1.
- CTP + H+ + 1,2-dioctadec-11-enoyl-sn-glycerol 3-phosphate → CDP-1,2-dioctadec-11-enoylglycerol + Diphosphate in the cytosol. CDP-diacylglycerol synthetase (n-C18:1) (EC 2.7.7.41), encoded by WP_006617390.1.
- CDP-1,2-dioctadec-11-enoylglycerol + Glycerol 3-phosphate → CMP + H+ + Phosphatidylglycerophosphate (dioctadec-11-enoyl, n-C18:1) in the cytosol. Phosphatidylglycerol synthase (n-C18:1) (EC 2.7.8.5), encoded by WP_006617727.1.
- Glycerol 3-phosphate + NAD+ ⇌ Dihydroxyacetone phosphate + H+ + NADH in the cytosol. Glycerol-3-phosphate dehydrogenase (NAD) (EC 1.1.1.94), encoded by WP_014275399.1 or WP_014276818.1.
- 2-Acyl-sn-glycero-3-phosphoglycerol (n-C16:1) + H2O → Glycerophosphoglycerol + H+ + Hexadecenoate (n-C16:1) in the cytosol. Lysophospholipase L2 (2-acylglycerophosphoglycerol, n-C16:1), encoded by WP_006616908.1.
- 2-Acyl-sn-glycero-3-phosphoglycerol (n-C18:0) + H2O → Glycerophosphoglycerol + H+ + Octadecanoate (n-C18:0) in the cytosol. Lysophospholipase L2 (2-acylglycerophosphoglycerol, n-C18:0), encoded by WP_006616908.1.
- 2-Acyl-sn-glycero-3-phosphoglycerol (n-C18:1) + H2O → Glycerophosphoglycerol + H+ + Octadecenoate (n-C18:1) in the cytosol. Lysophospholipase L2 (2-acylglycerophosphoglycerol, n-C18:1), encoded by WP_006616908.1.
- H2O + Phosphatidylglycerophosphate (dihexadecanoyl, n-C16:0) → Phosphatidylglycerol (dihexadecanoyl, n-C16:0) + Phosphate in the periplasm. Phosphatidylglycerol phosphate phosphatase (periplasm, n-C16:0) (EC 3.1.3.27), no gene assigned.
- H2O + Phosphatidylglycerol (dihexadecanoyl, n-C16:0) → 2-Acyl-sn-glycero-3-phosphoglycerol (n-C16:0) + H+ + Hexadecanoate (n-C16:0) in the periplasm. Phospholipase A1 (phosphatidylglycerol, n-C16:0) (periplasm), no gene assigned.
- H2O + Phosphatidylglycerophosphate (dihexadec-9-enoyl, n-C16:1) → Phosphatidylglycerol (dihexadec-9-enoyl, n-C16:1) + Phosphate in the periplasm. Phosphatidylglycerol phosphate phosphatase (periplasm, n-C16:1) (EC 3.1.3.27), no gene assigned.
- H2O + Phosphatidylglycerol (dihexadec-9-enoyl, n-C16:1) → 2-Acyl-sn-glycero-3-phosphoglycerol (n-C16:1) + H+ + Hexadecenoate (n-C16:1) in the periplasm. Phospholipase A1 (phosphatidylglycerol, n-C16:1) (periplasm), no gene assigned.
- H2O + Phosphatidylglycerophosphate (dioctadecanoyl, n-C18:0) → Phosphatidylglycerol (dioctadecanoyl, n-C18:0) + Phosphate in the periplasm. Phosphatidylglycerol phosphate phosphatase (periplasm, n-C18:0) (EC 3.1.3.27), no gene assigned.
- H2O + Phosphatidylglycerol (dioctadecanoyl, n-C18:0) → 2-Acyl-sn-glycero-3-phosphoglycerol (n-C18:0) + H+ + Octadecanoate (n-C18:0) in the periplasm. Phospholipase A1 (phosphatidylglycerol, n-C18:0) (periplasm), no gene assigned.
- H2O + Phosphatidylglycerophosphate (dioctadec-11-enoyl, n-C18:1) → Phosphatidylglycerol (dioctadec-11-enoyl, n-C18:1) + Phosphate in the periplasm. Phosphatidylglycerol phosphate phosphatase (periplasm, n-C18:1) (EC 3.1.3.27), no gene assigned.
- H2O + Phosphatidylglycerol (dioctadec-11-enoyl, n-C18:1) → 2-Acyl-sn-glycero-3-phosphoglycerol (n-C18:1) + H+ + Octadecenoate (n-C18:1) in the periplasm. Phospholipase A1 (phosphatidylglycerol, n-C18:1) (periplasm), no gene assigned.
- H2O + Phosphatidylethanolamine (didodecanoyl, n-C12:0) → 2-Acyl-sn-glycero-3-phosphoethanolamine (n-C12:0) + Dodecanoate (n-C12:0) + H+ in the periplasm. Phospholipase A1 (phosphatidylethanolamine, n-C12:0) (periplasm), no gene assigned.
- H2O + Phosphatidylethanolamine (ditetradecanoyl, n-C14:0) → 2-Acyl-sn-glycero-3-phosphoethanolamine (n-C14:0) + H+ + Tetradecanoate (n-C14:0) in the periplasm. Phospholipase A1 (phosphatidylethanolamine, n-C14:0) (periplasm), no gene assigned.
- H2O + Phosphatidylethanolamine (dihexadecanoyl, n-C16:0) → 2-Acyl-sn-glycero-3-phosphoethanolamine (n-C16:0) + H+ + Hexadecanoate (n-C16:0) in the periplasm. Phospholipase A1 (phosphatidylethanolamine, n-C16:0) (periplasm) (EC 3.1.1.32), no gene assigned.
- H2O + Phosphatidylethanolamine (dihexadec-9enoyl, n-C16:1) → 2-Acyl-sn-glycero-3-phosphoethanolamine (n-C16:1) + H+ + Hexadecenoate (n-C16:1) in the periplasm. Phospholipase A1 (phosphatidylethanolamine, n-C16:1) (periplasm), no gene assigned.
- H2O + Phosphatidylethanolamine (dioctadecanoyl, n-C18:0) → 2-Acyl-sn-glycero-3-phosphoethanolamine (n-C18:0) + H+ + Octadecanoate (n-C18:0) in the periplasm. Phospholipase A1 (phosphatidylethanolamine, n-C18:0) (periplasm) (EC 3.1.1.32), no gene assigned.
- H2O + Phosphatidylethanolamine (dioctadec-11-enoyl, n-C18:1) → 2-Acyl-sn-glycero-3-phosphoethanolamine (n-C18:1) + H+ + Octadecenoate (n-C18:1) in the periplasm. Phospholipase A1 (phosphatidylethanolamine, n-C18:1) (periplasm), no gene assigned.
- H2O + 1,2-dihexadecanoyl-sn-glycerol 3-phosphate → 1-hexadecanoyl-sn-glycerol 3-phosphate + H+ + Hexadecanoate (n-C16:0) in the periplasm. Phospholipase A2 (phosphatidate, n-C16:0) (periplasm) (EC 3.1.1.4), no gene assigned.
- 1-hexadecanoyl-sn-glycerol 3-phosphate + H2O → Glycerol 3-phosphate + H+ + Hexadecanoate (n-C16:0) in the periplasm. Lysophospholipase L1 (2-acylglycerophosphotidate, n-C16:0) (periplasm) (EC 3.1.1.5), encoded by WP_006618263.1.
- H2O + 1,2-dihexadec-9-enoyl-sn-glycerol 3-phosphate → 1-hexadec-9-enoyl-sn-glycerol 3-phosphate + H+ + Hexadecenoate (n-C16:1) in the periplasm. Phospholipase A2 (phosphatidate, n-C16:1) (periplasm), no gene assigned.
- 1-hexadec-9-enoyl-sn-glycerol 3-phosphate + H2O → Glycerol 3-phosphate + H+ + Hexadecenoate (n-C16:1) in the periplasm. Lysophospholipase L1 (2-acylglycerophosphotidate, n-C16:1) (periplasm), encoded by WP_006618263.1.
- H2O + 1,2-dioctadecanoyl-sn-glycerol 3-phosphate → 1-octadecanoyl-sn-glycerol 3-phosphate + H+ + Octadecanoate (n-C18:0) in the periplasm. Phospholipase A2 (phosphatidate, n-C18:0) (periplasm) (EC 3.1.1.4), no gene assigned.
- 1-octadecanoyl-sn-glycerol 3-phosphate + H2O → Glycerol 3-phosphate + H+ + Octadecanoate (n-C18:0) in the periplasm. Lysophospholipase L1 (2-acylglycerophosphotidate, n-C18:0) (periplasm) (EC 3.1.1.5), encoded by WP_006618263.1.
- H2O + 1,2-dioctadec-11-enoyl-sn-glycerol 3-phosphate → 1-octadec-11-enoyl-sn-glycerol 3-phosphate + H+ + Octadecenoate (n-C18:1) in the periplasm. Phospholipase A2 (phosphatidate, n-C18:1) (periplasm), no gene assigned.
- 1-octadec-11-enoyl-sn-glycerol 3-phosphate + H2O → Glycerol 3-phosphate + H+ + Octadecenoate (n-C18:1) in the periplasm. Lysophospholipase L1 (2-acylglycerophosphotidate, n-C18:1) (periplasm), encoded by WP_006618263.1.

Genes: WP_006618747.1, WP_006617506.1, WP_014277536.1, WP_006616647.1, WP_006616983.1, WP_006617390.1, WP_014276257.1, WP_014275399.1, WP_014276818.1, WP_006620214.1, WP_006618263.1, WP_006616908.1, WP_006617727.1